Organism: Coffea canephora
Source: MapMan bin assignment (PLAZA 5.0)

Transcriptional regulator (1):
Cc08_g03200

Monogalactosyldiacylglycerol lipase (1):
Cc03_g06960

Cytosolic chaperone (1):
Cc04_g13250

Organellar chaperone (2):
Cc08_g00050, Cc07_g04080

MapMan bin: External stimuli response > temperature > heat response
Identifier: 26.4.2
Parent bin: External stimuli response > temperature
Child terms with annotated genes: External stimuli response > temperature > heat response > transcriptional regulator (HsfA1) (1); External stimuli response > temperature > heat response > monogalactosyldiacylglycerol lipase (HIL1) (1); External stimuli response > temperature > heat response > cytosolic chaperone (Hsp101) (1); External stimuli response > temperature > heat response > organellar chaperone (Clp-p/Clp-m) (2)
